Galactose metabolism in Spinactinospora alkalitolerans

Class: Carbohydrate metabolism. Proteins placed by automatic annotation (unreviewed entries).

Member: UDP-glucose--hexose-1-phosphate uridylyltransferase (EC 2.7.7.12). Genes: HDA32_004865 (A0A852U2J8)
  alpha-D-galactose 1-phosphate + UDP-alpha-D-glucose = alpha-D-glucose 1-phosphate + UDP-alpha-D-galactose [RHEA:13989]
Member: UDP-glucose 4-epimerase (EC 5.1.3.2). Genes: HDA32_004866 (A0A852TYV7), HDA32_005276 (A0A852U004), HDA32_004899 (A0A852U0L6)
  UDP-alpha-D-glucose = UDP-alpha-D-galactose [RHEA:22168]
